A KEGG organism pathway
Organism: Perognathus longimembris pacificus (Pacific pocket mouse) (Eukaryotes > Animals > Mammals > Rodents)
Genes are placed on KEGG's reference pathway by orthology. The organism may not use every step.

[Interactions and regulation (reference wiring, genes placed by orthology)]
Tgfb1/Tgfb2/Tgfb3 activates Tgfbr1/Tgfbr2.
Tgfbr1/Tgfbr2 activates Smad3.
ADP activates Stk11.
Stk11 activates Prkaa2 group (Prkaa2, Prkaa1, Prkab1, Prkab2, Prkag2, Prkag3, Prkag1) and Foxo1 group (Foxo1, Foxo3, Foxo4, Foxo6) by phosphorylation.
Prkaa2 group activates Foxo1 group by phosphorylation.
AMP activates Stk11.
Smad4 activates Smad3.
Mapk9/Mapk8/Mapk10 activates Foxo1 group by phosphorylation.
Stk4 activates Foxo1 group by phosphorylation.
Nlk inhibits Foxo1 group by phosphorylation.
Igf1 activates Igf1r.
Igf1r activates Irs1 group (Irs1, Irs2, Irs4, 125367642 [IRS3]).
Irs1 group activates Pik3cb group (Pik3cb, Pik3ca, Pik3cd, Pik3r2, Pik3r3, Pik3r1).
Pik3cb group activates Phosphatidylinositol-3,4,5-trisphosphate.
Phosphatidylinositol-3,4,5-trisphosphate activates Pdpk1.
Pdpk1 activates Chuk/Ikbkb, Akt2 group (Akt2, Akt3, Akt1, 125363440 [AKT]) and Sgk1/Sgk2/Sgk3 by phosphorylation.
Sgk1/Sgk2/Sgk3 inhibits Foxo1 group by phosphorylation.
Akt2 group activates Chuk/Ikbkb by phosphorylation.
Akt2 group inhibits Foxo1 group by phosphorylation.
Chuk/Ikbkb inhibits Foxo1 group by phosphorylation.
Chuk/Ikbkb inhibits Pten.
Pten inhibits Phosphatidylinositol-3,4,5-trisphosphate by dephosphorylation.
Insr activates Irs1 group.
Setd7 inhibits Foxo1 group by methylation.
L-Glutamate activates Grm1.
Grm1 binds Homer1/Homer3/Homer2 and Agap2.
Homer1/Homer3/Homer2 indirectly activates Pik3cb group.
Agap2 indirectly activates Pik3cb group.
Il10 indirectly activates Stat3.
Stat3 activates Foxo1 group.
Csnk1e activates Foxo1 group by phosphorylation.
Mapk13 group (Mapk13, Mapk14, Mapk11, Mapk12) activates Foxo1 group by phosphorylation.
Cdk2 inhibits Foxo1 group by phosphorylation.
Prmt1 activates Foxo1 group by methylation.
Usp7 inhibits Foxo1 group.
Foxo1 group induces expression of Ccnb1/Ccnb2/Ccnb3, Ccnd1, Ccng2, 125360741 [CDKN2B], Cdkn2d, Cdkn1a, Cdkn1b, Rbl2, Plk1 group (Plk1, Plk2, Plk3, Plk4), Gadd45g/Gadd45b/Gadd45a, Faslg, Bcl2l11, Tnfsf10, Bcl6, Bnip3, Atg12, Gabarapl2 group (Gabarapl2, Gabarap, 125342882 [GABARAP], 125352295 [GABARAP]), Cat, Sod2, Atm, Pck1/Pck2, G6pc2/G6pc1/G6pc3, Il7r, Klf2, S1pr1/S1pr4, Rag1/Rag2, Fbxo25/Fbxo32 and Depp1.
Egf activates Egfr.
Egfr activates Grb2.
Grb2 activates Sos1/Sos2.
Sos1/Sos2 activates Hras/Kras/Nras.
Hras/Kras/Nras activates Braf/Raf1/Araf.
Braf/Raf1/Araf activates Map2k1/Map2k2 by phosphorylation.
Map2k1/Map2k2 activates Mapk3/Mapk1 by phosphorylation.
Mapk3/Mapk1 inhibits Foxo1 group by phosphorylation.

[Genes]
Pik3cb (125342393): phosphatidylinositol 4,5-bisphosphate 3-kinase catalytic subunit beta isoform [K00922; EC 2.7.1.153]
Pik3ca (125351954): phosphatidylinositol 4,5-bisphosphate 3-kinase catalytic subunit alpha isoform [K00922; EC 2.7.1.153]
Pik3cd (125354550): LOW QUALITY PROTEIN: phosphatidylinositol 4,5-bisphosphate 3-kinase catalytic subunit delta isoform [K00922; EC 2.7.1.153]
G6pc2 (125349988): glucose-6-phosphatase 2 isoform X1 [K01084; EC 3.1.3.9]
G6pc1 (125366384): glucose-6-phosphatase catalytic subunit 1 [K01084; EC 3.1.3.9]
G6pc3 (125366385): glucose-6-phosphatase 3 isoform X1 [K01084; EC 3.1.3.9]
Pten (125343908): phosphatidylinositol 3,4,5-trisphosphate 3-phosphatase and dual-specificity protein phosphatase PTEN [K01110; EC 3.1.3.16, 3.1.3.48, 3.1.3.67]
Pck1 (125353913): phosphoenolpyruvate carboxykinase, cytosolic [GTP] [K01596; EC 4.1.1.32]
Pck2 (125363475): LOW QUALITY PROTEIN: phosphoenolpyruvate carboxykinase [GTP], mitochondrial [K01596; EC 4.1.1.32]
Cdk2 (125363256): cyclin-dependent kinase 2 isoform X1 [K02206; EC 2.7.11.22]
Pik3r2 (125348916): phosphatidylinositol 3-kinase regulatory subunit beta [K02649]
Pik3r3 (125355095): phosphatidylinositol 3-kinase regulatory subunit gamma [K02649]
Pik3r1 (125367817): phosphatidylinositol 3-kinase regulatory subunit alpha isoform X1 [K02649]
Hras (125362333): GTPase HRas isoform X1 [K02833]
Sos1 (125356532): son of sevenless homolog 1 isoform X1 [K03099]
Sos2 (125363420): son of sevenless homolog 2 isoform X1 [K03099]
Cat (125362305): catalase [K03781; EC 1.11.1.6]
Skp2 (125367687): S-phase kinase-associated protein 2 isoform X1 [K03875]
S1pr1 (125355609): sphingosine 1-phosphate receptor 1 [K04288]
S1pr4 (125348646): sphingosine 1-phosphate receptor 4 [K04293]
Egf (125341585): pro-epidermal growth factor isoform X1 [K04357]
Egfr (125346757): epidermal growth factor receptor isoform X1 [K04361; EC 2.7.10.1]
Grb2 (125365698): growth factor receptor-bound protein 2 isoform X1 [K04364]
Braf (125347225): serine/threonine-protein kinase B-raf isoform X1 [K04365; EC 2.7.11.1]
Raf1 (125358819): RAF proto-oncogene serine/threonine-protein kinase isoform X1 [K04366; EC 2.7.11.1]
Map2k1 (125340362): dual specificity mitogen-activated protein kinase kinase 1 [K04368; EC 2.7.12.2]
Map2k2 (125348606): dual specificity mitogen-activated protein kinase kinase 2 [K04369; EC 2.7.12.2]
Mapk3 (125340801): mitogen-activated protein kinase 3 [K04371; EC 2.7.11.24]
Mapk1 (125349325): mitogen-activated protein kinase 1 [K04371; EC 2.7.11.24]
Tgfbr2 (125353128): TGF-beta receptor type-2 isoform X1 [K04388; EC 2.7.11.30]
Faslg (125360260): tumor necrosis factor ligand superfamily member 6 [K04389]
Gadd45g (125346769): growth arrest and DNA damage-inducible protein GADD45 gamma [K04402]
Gadd45b (125348658): growth arrest and DNA damage-inducible protein GADD45 beta [K04402]
Gadd45a (125355283): growth arrest and DNA damage-inducible protein GADD45 alpha [K04402]
Stk4 (125353820): serine/threonine-protein kinase 4 [K04411]
Mapk9 (125341845): mitogen-activated protein kinase 9 isoform X1 [K04440; EC 2.7.11.24]
Mapk8 (125346549): mitogen-activated protein kinase 8 isoform X1 [K04440; EC 2.7.11.24]
Mapk10 (125364712): mitogen-activated protein kinase 10 isoform X1 [K04440; EC 2.7.11.24]
Mapk13 (125352181): mitogen-activated protein kinase 13 [K04441; EC 2.7.11.24]
Mapk14 (125352654): mitogen-activated protein kinase 14 isoform X1 [K04441; EC 2.7.11.24]
Mapk11 (125356681): LOW QUALITY PROTEIN: mitogen-activated protein kinase 11 [K04441; EC 2.7.11.24]
Mapk12 (125357039): mitogen-activated protein kinase 12 isoform X1 [K04441; EC 2.7.11.24]
Akt2 (125338979): RAC-beta serine/threonine-protein kinase [K04456; EC 2.7.11.1]
Akt3 (125359645): RAC-gamma serine/threonine-protein kinase isoform X1 [K04456; EC 2.7.11.1]
125363440: RAC serine/threonine-protein kinase [K04456; EC 2.7.11.1]
Akt1 (125363452): RAC-alpha serine/threonine-protein kinase [K04456; EC 2.7.11.1]
Chuk (125346167): inhibitor of nuclear factor kappa-B kinase subunit alpha isoform X1 [K04467; EC 2.7.11.10]
Nlk (125365478): serine/threonine-protein kinase NLK [K04468; EC 2.7.11.24]
Crebbp (125340965): CREB-binding protein isoform X1 [K04498; EC 2.3.1.48]
Ep300 (125357982): histone acetyltransferase p300 isoform X1 [K04498; EC 2.3.1.48]
Smad4 (125364252): mothers against decapentaplegic homolog 4 isoform X1 [K04501]
Ccnd1 (125362637): G1/S-specific cyclin-D1 [K04503]
Insr (125348697): insulin receptor isoform X1 [K04527; EC 2.7.10.1]
Sod2 (125357462): superoxide dismutase [Mn], mitochondrial isoform X1 [K04564; EC 1.15.1.1]
Grm1 (125357375): metabotropic glutamate receptor 1 isoform X1 [K04603]
Tgfbr1 (125345915): TGF-beta receptor type-1 isoform X1 [K04674; EC 2.7.11.30]
125360741: cyclin-dependent kinase inhibitor 2B [K04685]
Stat3 (125366353): signal transducer and activator of transcription 3 isoform X1 [K04692]
Tnfsf10 (125351974): tumor necrosis factor ligand superfamily member 10 [K04721]
Atm (125349550): serine-protein kinase ATM isoform X1 [K04728; EC 2.7.11.1]
Il7r (125367735): interleukin-7 receptor subunit alpha [K05072]
Igf1r (125368530): insulin-like growth factor 1 receptor isoform X1 [K05087; EC 2.7.10.1]
Il10 (125359290): interleukin-10 [K05443]
Igf1 (125359379): insulin-like growth factor I isoform X1 [K05459]
Ccnb1 (125367827): G2/mitotic-specific cyclin-B1 [K05868]
Pdpk1 (125341041): 3-phosphoinositide-dependent protein kinase 1 isoform X1 [K06276; EC 2.7.11.1]
Cdkn2d (125348785): cyclin-dependent kinase inhibitor 2D [K06623]
Cdkn1b (125342836): cyclin-dependent kinase inhibitor 1B [K06624]
Cdkn1a (125352645): cyclin-dependent kinase inhibitor 1 [K06625]
Plk1 (125340474): serine/threonine-protein kinase PLK1 [K06631; EC 2.7.11.21]
Mdm2 (125361439): E3 ubiquitin-protein ligase Mdm2 [K06643; EC 2.3.2.27]
Irs2 (125348108): insulin receptor substrate 2 [K07187]
Slc2a4 (125365553): MFS transporter, SP family, solute carrier family 2 (facilitated glucose transporter), member 4 [K07191]
Prkaa2 (125355214): 5'-AMP-activated protein kinase catalytic subunit alpha-2 [K07198; EC 2.7.11.31]
Prkaa1 (125367450): 5'-AMP-activated protein kinase catalytic subunit alpha-1 isoform X1 [K07198; EC 2.7.11.31]
Prkab1 (125349066): 5'-AMP-activated protein kinase, regulatory beta subunit [K07199]
Prkab2 (125355494): 5'-AMP-activated protein kinase, regulatory beta subunit [K07199]
Prkag2 (125347335): 5'-AMP-activated protein kinase, regulatory gamma subunit [K07200]
Prkag3 (125349903): 5'-AMP-activated protein kinase, regulatory gamma subunit [K07200]
Prkag1 (125365245): 5'-AMP-activated protein kinase, regulatory gamma subunit [K07200]
Foxo1 (125348328): forkhead box protein O1 [K07201]
Ikbkb (125339226): inhibitor of nuclear factor kappa-B kinase subunit beta [K07209; EC 2.7.11.10]
Stk11 (125348513): serine/threonine-protein kinase STK11 isoform X1 [K07298; EC 2.7.11.1]
Kras (125342925): GTPase KRas isoform X1 [K07827]
Nras (125355453): GTPase NRas [K07828]
Atg12 (125342135): ubiquitin-like protein ATG12 isoform X1 [K08336]
125342882: LOW QUALITY PROTEIN: gamma-aminobutyric acid receptor-associated protein-like 1 [K08341]
125352295: gamma-aminobutyric acid receptor-associated protein-like 2 [K08341]
Gabarapl2 (125358174): gamma-aminobutyric acid receptor-associated protein-like 2 [K08341]
Gabarap (125365250): gamma-aminobutyric acid receptor-associated protein [K08341]
Araf (125343344): serine/threonine-protein kinase A-Raf [K08845; EC 2.7.11.1]
Plk2 (125367690): serine/threonine-protein kinase PLK2 [K08861; EC 2.7.11.21]
Plk3 (125355065): serine/threonine-protein kinase PLK3 [K08862; EC 2.7.11.21]
Plk4 (125341707): serine/threonine-protein kinase PLK4 isoform X1 [K08863; EC 2.7.11.21]
Csnk1e (125358375): casein kinase I isoform X1 [K08960; EC 2.7.11.1]
Foxg1 (125363614): LOW QUALITY PROTEIN: forkhead box protein G1 [K09385]
Foxo3 (125357071): forkhead box protein O3 [K09408]
Ccng2 (125364745): cyclin G2 [K10146]
Fbxo25 (125339736): F-box only protein 25 isoform X1 [K10305]
Fbxo32 (125360456): F-box only protein 32 isoform X1 [K10305]
Rag1 (125362200): V(D)J recombination-activating protein 1 [K10628; EC 2.3.2.27]
Rag2 (125361678): recombination-activating protein 2 [K10988]
Sirt1 (125346380): NAD-dependent protein deacetylase sirtuin-1 isoform X1 [K11411; EC 2.3.1.286]
Setd7 (125341559): histone-lysine N-methyltransferase SETD7 [K11431; EC 2.1.1.364]
Prmt1 (125338473): protein arginine N-methyltransferase 1 isoform X1 [K11434; EC 2.1.1.319]
Usp7 (125340325): ubiquitin carboxyl-terminal hydrolase 7 isoform X1 [K11838; EC 3.4.19.12]
Foxo4 (125343805): forkhead box protein O4 [K12358]
Sgk1 (125357304): serine/threonine-protein kinase Sgk1 isoform X1 [K13302; EC 2.7.11.1]
Sgk2 (125353796): serine/threonine-protein kinase Sgk2 isoform X1 [K13303; EC 2.7.11.1]
Sgk3 (125360985): serine/threonine-protein kinase Sgk3 isoform X1 [K13304; EC 2.7.11.1]
Tgfb1 (125338685): transforming growth factor beta-1 proprotein isoform X1 [K13375]
Tgfb2 (125359114): transforming growth factor beta-2 proprotein isoform X1 [K13376]
Tgfb3 (125363309): transforming growth factor beta-3 proprotein [K13377]
Homer1 (125339826): homer protein homolog 1 [K15010]
Homer3 (125348941): homer protein homolog 3 isoform X1 [K15010]
Homer2 (125368057): homer protein homolog 2 isoform X1 [K15010]
Bnip3 (125345938): BCL2/adenovirus E1B 19 kDa protein-interacting protein 3 [K15464]
Bcl6 (125351889): B-cell lymphoma 6 protein [K15618]
Irs1 (125350245): insulin receptor substrate 1 [K16172]
Rbl2 (125358458): retinoblastoma-like protein 2 isoform X1 [K16332]
Bcl2l11 (125356068): bcl-2-like protein 11 isoform X1 [K16341]
125367642: insulin receptor substrate 3 [K17445]
Irs4 (125344181): insulin receptor substrate 4 [K17446]
Klf2 (125348967): LOW QUALITY PROTEIN: Krueppel-like factor 2 [K17845]
Foxo6 (125354992): forkhead box protein O6 [K17847]
Agap2 (125362090): arf-GAP with GTPase, ANK repeat and PH domain-containing protein 2 isoform X1 [K17848]
Ccnb2 (125340324): G2/mitotic-specific cyclin-B2 [K21770]
Ccnb3 (125344160): G2/mitotic-specific cyclin-B3 [K21771]
Smad3 (125341157): mothers against decapentaplegic homolog 3 [K23605]
Depp1 (125346579): protein DEPP1 [K27679]

This pathway is FoxO signaling pathway - Perognathus longimembris pacificus (Pacific pocket mouse).
KEGG pathway plop04068
Class: Environmental Information Processing > Signal transduction
